Nucleotide excision repair - Kryptolebias marmoratus (mangrove rivulus)
KEGG pathway kmr03420
Organism: Kryptolebias marmoratus (mangrove rivulus) (Eukaryotes > Animals > Fishes > other Teleostei)
Projected from a reference pathway through KEGG orthologs, so not all of it need apply to this organism.
Class: Genetic Information Processing > Replication and repair

Nucleotide excision repair (NER) is a mechanism to recognize and repair bulky DNA damage caused by compounds, environmental carcinogens, and exposure to UV-light. In humans hereditary defects in the NER pathway are linked to at least three diseases: xeroderma pigmentosum (XP), Cockayne syndrome (CS), and trichothiodystrophy (TTD). The repair of damaged DNA involves at least 30 polypeptides within two different sub-pathways of NER known as transcription-coupled repair (TCR-NER) and global genome repair (GGR-NER). TCR refers to the expedited repair of lesions located in the actively transcribed strand of genes by RNA polymerase II (RNAP II). In GGR-NER the first step of damage recognition involves XPC-hHR23B complex together with XPE complex (in prokaryotes, uvrAB complex). The following steps of GGR-NER and TCR-NER are similar.

Genes:
* cdk7 (108234450): cyclin-dependent kinase 7 isoform X2 [K02202; EC 2.7.11.22, 2.7.11.23]
* pole (108234410): DNA polymerase epsilon catalytic subunit A [K02324; EC 2.7.7.7]
* pole2 (108234089): DNA polymerase epsilon subunit 2 [K02325; EC 2.7.7.7]
* pole3 (108250519): DNA polymerase epsilon subunit 3 [K02326; EC 2.7.7.7]
* pold1 (108242941): DNA polymerase delta catalytic subunit [K02327; EC 2.7.7.7]
* pold2 (108236532): DNA polymerase delta subunit 2 [K02328]
* polr2a (108249524): DNA-directed RNA polymerase II subunit RPB1 [K03006; EC 2.7.7.6]
* polr2l (108229775): DNA-directed RNA polymerases I, II, and III subunit RPABC5 [K03007]
* polr2j (108250721): DNA-directed RNA polymerase II subunit RPB11 [K03008]
* polr2k (108239717): DNA-directed RNA polymerases I, II, and III subunit RPABC4 [K03009]
* 108248915: DNA-directed RNA polymerases I, II, and III subunit RPABC4 [K03009]
* polr2b (108248975): DNA-directed RNA polymerase II subunit RPB2 [K03010; EC 2.7.7.6]
* polr2c (108246575): DNA-directed RNA polymerase II subunit RPB3 [K03011]
* polr2d (108229006): DNA-directed RNA polymerase II subunit RPB4 [K03012]
* polr2eb (108230783): DNA-directed RNA polymerases I, II, and III subunit RPABC1 [K03013]
* polr2f (108236162): DNA-directed RNA polymerases I, II, and III subunit RPABC2 [K03014]
* polr2g (108243079): DNA-directed RNA polymerase II subunit RPB7 [K03015]
* polr2h (108234305): DNA-directed RNA polymerases I, II, and III subunit RPABC3 [K03016]
* polr2i (108238120): DNA-directed RNA polymerase II subunit RPB9 [K03017]
* gtf2h1 (108230068): transcription initiation factor TFIIH subunit 1 [K03141]
* gtf2h2 (108232507): transcription initiation factor TFIIH subunit 2 [K03142]
* gtf2h3 (108234422): transcription initiation factor TFIIH subunit 3 [K03143]
* gtf2h4 (108244445): transcription initiation factor TFIIH subunit 4 [K03144]
* pold3 (108232761): DNA polymerase delta subunit 3 [K03504]
* pold4 (108247509): DNA polymerase delta subunit 4 [K03505]
* pole4 (108230700): DNA polymerase epsilon subunit 4 [K03506; EC 2.7.7.7]
* rbx1 (108236172): E3 ubiquitin-protein ligase RBX1 [K03868; EC 2.3.2.32]
* pcna (108233583): proliferating cell nuclear antigen [K04802]
* ccnh (108242835): cyclin H [K06634]
* rpa1 (108246311): replication protein A 70 kDa DNA-binding subunit [K07466]
* 108248486: replication protein A 70 kDa DNA-binding subunit isoform X1 [K07466]
* ddb2 (108230198): DNA damage-binding protein 2 [K10140]
* ercc8 (108244809): DNA excision repair protein ERCC-8 [K10570]
* cul4a (108229807): cullin-4A [K10609]
* cul4b (108231438): cullin-4B [K10609]
* ddb1 (108234789): DNA damage-binding protein 1 [K10610]
* rpa2 (108235322): replication factor A2 [K10739]
* 108248126: replication factor A2 [K10739]
* rpa3 (108229197): replication factor A3 [K10740]
* lig1 (108232929): DNA ligase 1 isoform X1 [K10747; EC 6.5.1.1, 6.5.1.6, 6.5.1.7]
* rfc1 (108231386): replication factor C subunit 1 [K10754]
* rfc2 (108245783): replication factor C subunit 2 [K10755]
* rfc4 (108250602): replication factor C subunit 4 [K10755]
* rfc3 (108236940): replication factor C subunit 3 [K10756]
* rfc5 (108242770): replication factor C subunit 5 [K10756]
* xpc (108233018): xeroderma pigmentosum group C-complementing protein [K10838]
* rad23b (108230893): UV excision repair protein RAD23 homolog B [K10839]
* rad23aa (108247520): RAD23 homolog A, nucleotide excision repair protein a [K10839]
* cetn2 (108240516): caltractin isoform X1 [K10840]
* ercc6 (108234115): DNA excision repair protein ERCC-6 [K10841]
* mnat1 (108235721): CDK-activating kinase assembly factor MAT1 [K10842]
* ercc3 (108250372): general transcription and DNA repair factor IIH helicase subunit XPB [K10843; EC 5.6.2.4]
* ercc2 (108247881): general transcription and DNA repair factor IIH helicase subunit XPD [K10844; EC 5.6.2.3]
* gtf2h5 (108240093): TFIIH basal transcription factor complex TTD-A subunit [K10845]
* ercc5 (108228286): DNA excision repair protein ERCC-5 [K10846]
* xpa (108241441): DNA-repair protein complementing XP-A cells [K10847]
* ercc4 (108235849): DNA excision repair protein ERCC-4 [K10848; EC 3.1.-.-]
* ercc1 (108240416): DNA excision repair protein ERCC-1 [K10849]
* uvssa (108240041): UV-stimulated scaffold protein A [K23720]
